Organism: Glycine max
Source: MapMan bin assignment (MapMan store resource 533)

Genes assigned to this bin (15):
- LOC100813157 (probable protein phosphatase 2C 27-like)
- LOC100820303 (probable protein phosphatase 2C 27)
- LOC100786416 (probable protein phosphatase 2C 47)
- glyma.04g016100
- LOC100804558 (probable protein phosphatase 2C 22)
- LOC100798957 (probable protein phosphatase 2C 13)
- LOC121172626 (probable protein phosphatase 2C 27)
- LOC100775577 (probable protein phosphatase 2C 47)
- LOC100782648 (probable protein phosphatase 2C 27)
- LOC100781949 (probable protein phosphatase 2C 13)
- LOC100815725 (probable protein phosphatase 2C 57)
- LOC100781874 (probable protein phosphatase 2C 47)
- LOC100819791 (probable protein phosphatase 2C 49-like)
- LOC100778015 (probable protein phosphatase 2C 27)
- LOC100785388 (probable protein phosphatase 2C 49)

MapMan bin: Protein modification > phosphorylation > protein serine/threonine phosphatase superfamily > PPM/PP2C Mn/Mg-dependent phosphatase families > clade G phosphatase (DBP)
Identifier: 18.4.25.2.7
Parent bin: Protein modification > phosphorylation > protein serine/threonine phosphatase superfamily > PPM/PP2C Mn/Mg-dependent phosphatase families
